# Vesicle trafficking > ER export trafficking

Organism: Salvia bowleyana
Source: MapMan bin assignment (PLAZA 5.0)

Vesicle trafficking > ER export trafficking > Coat protein II (COPII) coatomer machinery (21):
SalBow5G3735, SalBow6G2677, SalBow6G4166, SalBow2G0476, SalBow7G0372, SalBow6G7160, SalBow5G1268, SalBow8G4410, SalBow8G2108, SalBow1G8656, SalBow3G2511, SalBow2G0574, SalBow5G4104, SalBow1G7112, SalBow7G0291, SalBow1G5429, SalBow4G1268, SalBow6G7103, SalBow8G2514, SalBow3G1149, SalBow2G0394

Vesicle trafficking > ER export trafficking > protein cargo receptor activities (16):
SalBow8G4941, SalBow5G2156, SalBow1G7576, SalBow6G0905, SalBow5G4229, SalBow5G0457, SalBow1G6798, SalBow7G1079, SalBow6G3408, SalBow7G2962, SalBow8G5511, SalBow7G4153, SalBow8G2742, SalBow8G1075, SalBow2G0900, SalBow3G2591

Vesicle trafficking > ER export trafficking > vesicle tethering (7):
SalBow3G2596, SalBow1G0111, SalBow7G4079, SalBow3G0010, SalBow7G2717, SalBow2G0720, SalBow2G1085

Identifier: 22.1
Parent bin: Vesicle trafficking
Child terms with annotated genes: Vesicle trafficking > ER export trafficking > Coat protein II (COPII) coatomer machinery (21); Vesicle trafficking > ER export trafficking > protein cargo receptor activities (16); Vesicle trafficking > ER export trafficking > vesicle tethering (7)
